# Protein homeostasis > ubiquitin-proteasome system > membrane-associated protein degradation > chloroplast-associated protein degradation (CHLORAD) > protein retrotranslocase (SP2)

Organism: Brassica rapa
Source: MapMan bin assignment (PLAZA 5.0)

Genes assigned to this bin (1):
- BraA06t25306Z

Identifier: 19.2.4.3.2
Parent bin: Protein homeostasis > ubiquitin-proteasome system > membrane-associated protein degradation > chloroplast-associated protein degradation (CHLORAD)
